MapMan bin: Cell cycle organisation > cell cycle control > cyclin-dependent regulation > cyclin activities > cyclin (CYCJ)
Species: Fragaria vesca
Database: MapMan bin assignment (PLAZA 5.0)
Identifier: 13.1.1.1.6
Parent bin: Cell cycle organisation > cell cycle control > cyclin-dependent regulation > cyclin activities

Genes assigned to this bin (1):
- FvH4_4g26110
